Organism: Klebsiella pneumoniae subsp. pneumoniae HS11286. Proteins placed by automatic annotation (unreviewed entries).

Sub-pathway: FAD from FMN
Step 1 of 1: FAD synthase (EC 2.7.7.2); riboflavin kinase (EC 2.7.1.26). Genes: KPHS_07300 (A0A0H3GJ01)
  FMN + ATP + H(+) = FAD + diphosphate [RHEA:17237]
  riboflavin + ATP = FMN + ADP + H(+) [RHEA:14357]

Pathway: FAD biosynthesis (cofactor biosynthesis) in Klebsiella pneumoniae subsp. pneumoniae HS11286.
